# Pentose and glucuronate interconversions - Marnyiella aurantia
KEGG pathway cbau00040
Organism: Marnyiella aurantia (Prokaryotes > Bacteria > Bacteroidota > Marnyiella)
Derived from the reference map by orthology, which does not show that the pathway is active here.
Only part of this genome's gene assignments is listed here.
Class: Metabolism > Carbohydrate metabolism

## Reactions
  D-Ribulose 5-phosphate <=> D-Xylulose 5-phosphate (R01529, EC 5.1.3.1). Catalysed by ribulose-phosphate 3-epimerase: H1R16_01630.
